Path2Models BMID000000140618: Glucosinolate biosynthesis
Organism: Drosophila ananassae
3 reactions and 1 gene.
The model assigns no subsystems; reactions are grouped by the KEGG pathway of their KEGG reaction, so a group may be only a fragment of its pathway. Arrows are two-way because the pipeline did not curate directions.

- 3-methyl-2-oxobutanoate + L-glutamate ⇌ L-valine zwitterion + 2-oxoglutarate in the intracellular. L-Valine:2-oxoglutarate aminotransferase (EC 2.6.1.42, 2.6.1.6), encoded by Bcat.
- 2-oxoglutarate + L-isoleucine zwitterion ⇌ (S)-3-methyl-2-oxovalerate + L-glutamate in the intracellular. L-Isoleucine:2-oxoglutarate aminotransferase (EC 2.6.1.42, 2.6.1.67), encoded by Bcat.
- 4-methyl-2-oxopentanoate + L-glutamate ⇌ L-leucine zwitterion + 2-oxoglutarate in the intracellular. L-Leucine:2-oxoglutarate aminotransferase (EC 2.6.1.42, 2.6.1.6, 2.6.1.67), encoded by Bcat.